Leptospira noguchii IP1804061

Carbohydrate-active enzymes of this genome, by CAZy family (locus or protein name [GenBank protein]).
Taxonomy ID: 28182
Lineage: cellular organisms; Bacteria; Pseudomonadati; Spirochaetota; Leptospiria; Leptospirales; Leptospiraceae; Leptospira
Glycoside Hydrolases (GH) in 14 proteins; GlycosylTransferases (GT) in 46 proteins; Carbohydrate Esterases (CE) in 1 proteins; Carbohydrate-Binding Modules (CBM) in 6 proteins

GH3
  MAL06_06795 [UOG32182.1]
GH5
  MAL06_19610 [UOG32396.1]
GH13
  MAL06_11665 [UOG29348.1]
GH18
  MAL06_02855 [UOG31024.1]
  MAL06_09215 [UOG32113.1]
GH23
  MAL06_03660 [UOG31163.1]
  MAL06_19940 [UOG32455.1]
GH25
  MAL06_05235 [UOG31429.1]
GH31
  MAL06_05600 [UOG31489.1]
GH36
  MAL06_05730 [UOG31511.1]
GH42
  MAL06_00160 [UOG30564.1]
GH102
  MAL06_01620 [UOG30824.1]
GH171
  MAL06_02905 [UOG31033.1]
  MAL06_08360 [UOG31965.1]
GT2
  MAL06_10900 [UOG29208.1]
  MAL06_10945 [UOG29217.1]
  MAL06_05010 [UOG31391.1]
  MAL06_16200 [UOG30123.1]
  MAL06_11045 [UOG29234.1]
  MAL06_15145 [UOG29949.1]
  MAL06_10910 [UOG29210.1]
  MAL06_05475 [UOG31469.1]
  MAL06_10950 [UOG29218.1]
  MAL06_10905 [UOG29209.1]
  MAL06_16110 [UOG30107.1]
  MAL06_08680 [UOG32019.1]
  MAL06_08150 [UOG31930.1]
  MAL06_08235 [UOG31944.1]
GT2+GT2
  MAL06_10935 [UOG29215.1]
GT4
  MAL06_01080 [UOG30727.1]
  MAL06_18155 [UOG30461.1]
  MAL06_11070 [UOG29239.1]
  MAL06_01085 [UOG30728.1]
  MAL06_10995 [UOG29227.1]
  MAL06_09915 [UOG29035.1]
  MAL06_16375 [UOG30146.1]
  MAL06_02510 [UOG30971.1]
  MAL06_19385 [UOG32353.1]
  MAL06_09050 [UOG32087.1]
GT9
  MAL06_06320 [UOG32178.1]
  MAL06_09055 [UOG32088.1]
GT19
  MAL06_13405 (LpxB) [UOG29642.1]
GT26
  MAL06_08215 [UOG31940.1]
GT28
  MAL06_08465 [UOG31982.1]
GT30
  MAL06_11620 [UOG29340.1]
GT51
  MAL06_17150 [UOG30286.1]
  MAL06_13620 [UOG29676.1]
  MAL06_04485 [UOG31305.1]
  MAL06_02730 [UOG31008.1]
  MAL06_12830 [UOG29549.1]
  MAL06_09125 (PbpC) [UOG32100.1]
GT89
  MAL06_08175 [UOG32197.1]
  MAL06_19285 [UOG32595.1]
GT119
  MAL06_12045 (RodA) [UOG29419.1]
  MAL06_08460 [UOG32200.1]
GT121
  MAL06_09045 [UOG32208.1]
  MAL06_08675 [UOG32018.1]
GTnc
  MAL06_11085 [UOG29242.1]
  MAL06_10965 [UOG29221.1]
  MAL06_19380 [UOG32352.1]
CE11
  MAL06_09880 (LpxC) [UOG29028.1]
CBM50
  MAL06_17960 [UOG30424.1]
  MAL06_10205 [UOG29088.1]
  MAL06_01430 [UOG30790.1]
  MAL06_04815 [UOG31360.1]
CBM50+CBM50
  MAL06_13630 [UOG29678.1]
CBMnc
  MAL06_10560 [UOG29150.1]